Reactions with no subsystem in Streptococcus porci DSM 23759
Subsystem of EMBL GEMs Streptococcus porci DSM 23759, a genome-scale metabolic model of Streptococcus porci DSM 23759. It holds 13 reactions and 10 genes.

1. Alcohol dehydrogenase (propanol) (ALCD3), EC 1.1.1.202
   NAD+ + 1-Propanol <=> H+ + NADH + Propanal  (cytosol)
   Genes: WP_027972912.1

2. NAD(P)H-flavin oxidoreductase (FLDO), EC 1.5.1.39
   Reduced FMN + NADP+ => FMN + H+ + NADPH  (cytosol)
   Genes: WP_027974178.1

3. Glutathione peroxidase (GTHPe_1)
   Oxidized glutathione + 2 H2O <=> 2 Reduced glutathione + Hydrogen peroxide  (extracellular space)
   Genes: WP_027973457.1

4. Hydroxymethylglutaryl CoA synthase (ir) (HMGCOASi), EC 2.3.3.10
   Acetoacetyl-CoA + Acetyl-CoA + H2O => CoA + H+ + Hydroxymethylglutaryl CoA  (cytosol)
   Genes: WP_027974447.1

5. Hydroxymethylglutaryl CoA reductase (ir) (HMGCOARi), EC 1.1.1.34
   2 H+ + 2 NADPH + Hydroxymethylglutaryl CoA => CoA + 2 NADP+ + R Mevalonate  (cytosol)
   Genes: WP_037618917.1

6. IMP cyclohydrolase (ICH), EC 3.5.4.10
   5-Formamido-1-(5-phospho-D-ribosyl)imidazole-4-carboxamide => H2O + IMP  (cytosol)
   Genes: WP_027974039.1

7. Acetohydroxy acid isomeroreductase (KARA1i), EC 1.1.1.86
   (S)-2-Acetolactate + H+ + NADPH => (R)-2,3-Dihydroxy-3-methylbutanoate + NADP+  (cytosol)
   Genes: WP_027973103.1

8. Nicotinate phosphoribosyltransferase (NCTPPRT)
   Nicotinate D-ribonucleotide + Diphosphate <=> H+ + Nicotinate + 5-Phospho-alpha-D-ribose 1-diphosphate  (cytosol)
   Genes: WP_027974329.1

9. Phosphoglycerate mutase (PGM_1), EC 5.4.2.12
   3-Phospho-D-glycerate <=> D-Glycerate 2-phosphate  (cytosol)
   Genes: WP_027973398.1

10. SCYSSL (SCYSSL_1)
   2 Reduced glutathione + S-Sulfo-L-cysteine <=> L-Cysteine + Oxidized glutathione + H+ + Sulfite  (cytosol)

11. O succinylhomoserine lyase  L cysteine (SHSL1_1)
   L-Cysteine + O-Succinyl-L-homoserine => H+ + Succinate + L Cystathionine  (cytosol)
   Genes: WP_027973340.1

12. Cystathionine g lyase (CYSTGL_1)
   H2O + L Cystathionine => 2-Oxobutanoate + L-Cysteine + Ammonium  (cytosol)

13. Biomass reaction (Growth)
   0.000215957 10-Formyltetrahydrofolate + 0.497466 L-Alanine + 0.000215957 S-Adenosyl-L-methionine + 0.286451 L-Arginine + 0.233442 L-Asparagine + 0.233442 L-Aspartate + 52.4155 ATP + 0.00504062 Calcium + 0.00504062 Chloride + 0.000557809 CoA + 9.68419e-05 Co2+ + 0.129292 CTP + 0.000686609 Cu2+ + 0.0886878 L-Cysteine + 0.0253397 DATP + 0.0261638 DCTP + 0.0261638 DGTP + 0.0253397 DTTP + 0.000215957 FAD + 0.00650293 Fe2+ + 0.00756142 Fe3+ + 0.254849 L-Glutamine + 0.254849 L-Glutamate + 0.59329 Glycine + 0.208303 GTP + 47.0666 H2O + 0.0917461 L-Histidine + 0.281354 L-Isoleucine + 0.189029 Potassium + 0.436303 L-Leucine + 0.332324 L-Lysine + 0.148832 L-Methionine + 0.00840103 Magnesium + 0.000215957 5,10-Methylenetetrahydrofolate + 0.000669178 Mn2+ + 9.68419e-05 Menaquinol 8 + 0.00177318 NAD+ + 0.000432883 NADP+ + 0.179414 L-Phenylalanine + 0.214074 L-Proline + 0.000215957 Pyridoxal 5'-phosphate + 0.000215957 Riboflavin + 0.208977 L-Serine + 0.004201 Sulfate + 0.000215957 5,6,7,8-Tetrahydrofolate + 0.000215957 Thiamine diphosphate + 0.245675 L-Threonine + 0.0550478 L-Tryptophan + 0.133541 L-Tyrosine + 0.0968419 Undecaprenyl-diphospho-N-acetylmuramoyl-(N-acetylglucosamine)-L-ala-D-glu-meso-2,6-diaminopimeloyl-D-ala-D-ala + 0.139553 UTP + 0.409798 L-Valine + 0.000330231 Zinc => 52.2462 ADP + 52.2462 H+ + 52.242 Phosphate + 0.749462 Diphosphate  (cytosol)